# Efferocytosis - Podarcis raffonei (Aeolian wall lizard)
KEGG pathway praf04148
Organism: Podarcis raffonei (Aeolian wall lizard) (Eukaryotes > Animals > Reptiles > Squamata)
Derived from the reference map by orthology, which does not show that the pathway is active here.
Class: Cellular Processes > Transport and catabolism

[Interactions and regulation (reference wiring, genes placed by orthology)]
* CASP3 activates XKR9 group (XKR9, XKR6, XKR7, XKR4).
* CASP3 inhibits ATP8A2 group (ATP8A2, ATP8A1, ATP11C, ATP11A, ATP11B).
* XKR9 group binds BSG.
* XKR9 group changes state to Phosphatidylserine.
* Phosphatidylserine binds MFGE8, GAS6, PROS1, ADGRB1, 128403669 [TIMD4] and STAB1/STAB2.
* MFGE8 binds ITGAV.
* ITGAV binds ITGB3/ITGB5.
* ITGB3/ITGB5 binds PTK2.
* PTK2 phosphorylates BCAR1.
* BCAR1 binds CRK/CRKL/128400910 [CRK].
* CRK/CRKL/128400910 [CRK] activates DOCK1 by binding.
* DOCK1 activates RAC1.
* RAC1 activates ABCA1/ABCA7.
* GAS6 binds MERTK, AXL and TYRO3.
* MERTK indirectly activates MAPK3/MAPK1.
* MAPK3/MAPK1 indirectly induces expression of PTGS2/128415343 [PTGS2] and ATP2A1/ATP2A2/128403204 [ATP2A].
* PTGS2/128415343 [PTGS2] indirectly activates Prostaglandin E2.
* Prostaglandin E2 activates PTGER2/PTGER4.
* PTGER2/PTGER4 indirectly activates CREB1.
* CREB1 induces expression of TGFB1.
* ATP2A1/ATP2A2/128403204 [ATP2A] indirectly inhibits CAMK2B group (CAMK2B, CAMK2A, CAMK2G, CAMK2D).
* CAMK2B group phosphorylates MAPK14 group (MAPK14, MAPK13, 128422645 [P38], 128422646 [P38]).
* MAPK14 group phosphorylates MAPKAPK2.
* MAPKAPK2 changes state to ALOX5 (phosphorylation).
* AXL binds ELMO1.
* ELMO1 binds DOCK1.
* TYRO3 binds ELMO1.
* PROS1 binds MERTK and TYRO3.
* ADGRB1 binds ELMO1.
* 128403669 [TIMD4] activates RAC1.
* STAB1/STAB2 binds GULP1.
* GULP1 activates RAC1.
* ATP8A2 group binds CDC50A/CDC50B/128412807 [TMEM30].
* ATP8A2 group changes state to Phosphatidylserine.
* ATP binds P2RY2/P2RY6/P2RY12.
* UTP binds P2RY2/P2RY6/P2RY12.
* Sphingosine 1-phosphate binds S1PR1.
* S1PR1 activates NFATC2 group (NFATC2, NFATC1, NFATC3, NFATC4).
* NFATC2 group induces expression of HIF1A/ARNT.
* HIF1A/ARNT induces expression of EPO.
* EPO binds EPOR.
* EPOR activates JAK2.
* JAK2 phosphorylates MAPK3/MAPK1.
* MAPK3/MAPK1 activates CEBPB.
* CEBPB induces expression of PPARG.
* PPARG binds RXRA.
* PPARG induces expression of MERTK, GAS6, MFGE8 and CD36.
* THBS1 binds CD36.
* CD36 indirectly activates MAP2K1/MAP2K2.
* MAP2K1/MAP2K2 phosphorylates MAPK3/MAPK1.
* ANO6 group (ANO6, ANO3, ANO4, ANO5, ANO7, ANO9, 128419891 [ANO7]) changes state to Phosphatidylserine.
* CALR/CALR3/128415778 [CALR] binds LRP1 and C1QA/C1QB/C1QC.
* C1QA/C1QB/C1QC binds LRP1 and SCARF1.
* LRP1 binds GULP1.
* SCARF1 binds GULP1.
* CD47 binds 128415485 [SIRPA_B1_G]/128416613 [SIRPA_B1_G]/128418507 [SIRPA_B1_G].
* 128415485 [SIRPA_B1_G]/128416613 [SIRPA_B1_G]/128418507 [SIRPA_B1_G] activates PTPN6, PTPN11/128419747 [PTPN11], 128418470 [SIGLEC10] and PECAM1.
* 128418470 [SIGLEC10] activates PTPN6 and PTPN11/128419747 [PTPN11].
* PECAM1 activates PTPN6.
* PECAM1 binds PECAM1.
* 128424336 [CX3CR1] indirectly induces expression of MERTK.
* ADAM17 group (ADAM17, ADAM10, ADAM9, 128405612 [ADAM10], 128412425 [ADAM9], 128412426 [ADAM9], 128414154 [ADAM9]) inhibits MERTK.
* MEGF11/MEGF10 binds C1QA/C1QB/C1QC and GULP1.
* RAB5A/RAB5B/RAB5C binds TGFBRAP1 group (TGFBRAP1, VPS8, VPS11, VPS16, VPS18, VPS33A).
* S-Adenosyl-L-methionine activates DNMT3A.
* DNMT3A indirectly inhibits DUSP4 group (DUSP4, DUSP7, DUSP16, DUSP5, DUSP8, DUSP2).
* DUSP4 group inhibits MAPK3/MAPK1.
* NAD+ activates SIRT1.
* SIRT1 activates PBX1.
* PBX1 induces expression of IL10.
* SLC66A1 changes state to L-Arginine.
* VPS11 group (VPS11, VPS16, VPS18, VPS33A, VPS39, VPS41) binds RAB7A/RAB7B/128405229 [RAB7A].
* 128414021 [LIPA] activates NR1H3/NR1H2 and PPARG.
* NR1H3/NR1H2 induces expression of ABCA1/ABCA7 and TGFB1.
* PLA2G15 activates PPARG.

[Genes]
* 128419497: ubiquinol-cytochrome c reductase iron-sulfur subunit [K00411; EC 7.1.1.8]
* ALOX5 (128417991): arachidonate 5-lipoxygenase [K00461; EC 1.13.11.34]
* 128414021: putative lysosomal acid lipase/cholesteryl ester hydrolase [K01052; EC 3.1.1.13]
* 128402662: caspase-1-like [K01370; EC 3.4.22.36]
* ARG2 (128412438): arginase [K01476; EC 3.5.3.1]
* ODC1 (128410167): ornithine decarboxylase [K01581; EC 4.1.1.17]
* CASP3 (128420708): caspase-3 isoform X1 [K02187; EC 3.4.22.56]
* PANX1 (128412553): pannexin 1 [K03443]
* PROS1 (128412863): protein S [K03908]
* C1QA (128419648): complement C1q subcomponent subunit A [K03986]
* C1QB (128419647): complement C1q subcomponent subunit B [K03987]
* C1QC (128419646): complement C1q subcomponent subunit C [K03988]
* 128424336: CX3C chemokine receptor 1-like [K04192]
* PTGER2 (128401995): prostaglandin E2 receptor EP2 subtype [K04259]
* PTGER4 (128423728): prostaglandin E2 receptor EP4 subtype [K04261]
* P2RY2 (128412463): P2Y purinoceptor 2 [K04269]
* P2RY6 (128412462): P2Y purinoceptor 6 isoform X1 [K04272]
* S1PR1 (128415424): sphingosine 1-phosphate receptor 1 [K04288]
* P2RY12 (128414666): P2Y purinoceptor 12 [K04298]
* MAP2K1 (128401265): dual specificity mitogen-activated protein kinase kinase 1 [K04368; EC 2.7.12.2]
* MAP2K2 (128405737): dual specificity mitogen-activated protein kinase kinase 2 [K04369; EC 2.7.12.2]
* MAPK3 (128400888): mitogen-activated protein kinase 3 [K04371; EC 2.7.11.24]
* MAPK1 (128404029): mitogen-activated protein kinase 1 [K04371; EC 2.7.11.24]
* RAC1 (128401303): ras-related C3 botulinum toxin substrate 1 isoform X1 [K04392]
* 128402563: caspase-3-like [K04397; EC 3.4.22.60]
* CASP7 (128414226): caspase-7 [K04397; EC 3.4.22.60]
* 128400910: C-crk adapter molecule crk [K04438]
* CRK (128403089): C-crk adapter molecule crk [K04438]
* CRKL (128403571): C-crk adapter molecule crk [K04438]
* MAPK14 (128415984): mitogen-activated protein kinase 14 isoform X1 [K04441; EC 2.7.11.24]
* MAPK13 (128415988): mitogen-activated protein kinase 13 [K04441; EC 2.7.11.24]
* 128422645: mitogen-activated protein kinase 11-like [K04441; EC 2.7.11.24]
* 128422646: mitogen-activated protein kinase 12-like isoform X1 [K04441; EC 2.7.11.24]
* MAPKAPK2 (128416136): MAP kinase-activated protein kinase 2 [K04443; EC 2.7.11.1]
* NFATC1 (128417683): nuclear factor of activated T-cells, cytoplasmic 1 [K04446]
* JAK2 (128405371): tyrosine-protein kinase JAK2 [K04447; EC 2.7.10.2]
* DUSP4 (128404883): dual specificity protein phosphatase [K04459; EC 3.1.3.16, 3.1.3.48]
* DUSP7 (128408204): dual specificity protein phosphatase [K04459; EC 3.1.3.16, 3.1.3.48]
* DUSP16 (128413503): dual specificity protein phosphatase [K04459; EC 3.1.3.16, 3.1.3.48]
* DUSP5 (128414245): dual specificity protein phosphatase [K04459; EC 3.1.3.16, 3.1.3.48]
* DUSP8 (128416453): dual specificity protein phosphatase [K04459; EC 3.1.3.16, 3.1.3.48]
* DUSP2 (128420083): dual specificity protein phosphatase [K04459; EC 3.1.3.16, 3.1.3.48]
* CAMK2B (128402886): calcium\/calmodulin-dependent protein kinase type II subunit beta isoform X1 [K04515; EC 2.7.11.17]
* CAMK2A (128407959): calcium\/calmodulin-dependent protein kinase type II subunit alpha isoform X1 [K04515; EC 2.7.11.17]
* CAMK2G (128413701): calcium\/calmodulin-dependent protein kinase type II subunit gamma isoform X1 [K04515; EC 2.7.11.17]
* CAMK2D (128421218): calcium\/calmodulin-dependent protein kinase type II subunit delta isoform X1 [K04515; EC 2.7.11.17]
* LRP1 (128404599): prolow-density lipoprotein receptor-related protein 1 isoform X1 [K04550]
* ADGRB1 (128417027): adhesion G protein-coupled receptor B1 isoform X1 [K04596]
* SPHK2 (128399570): sphingosine kinase [K04718; EC 2.7.1.91]
* SPHK1 (128407530): sphingosine kinase [K04718; EC 2.7.1.91]
* EPOR (128404946): erythropoietin receptor [K05079]
* AXL (128418280): tyrosine-protein kinase receptor UFO isoform X1 [K05115; EC 2.7.10.1]
* TYRO3 (128411152): tyrosine-protein kinase receptor TYRO3 isoform X1 [K05116; EC 2.7.10.1]
* MERTK (128411270): tyrosine-protein kinase Mer isoform X1 [K05117; EC 2.7.10.1]
* EPO (128399588): erythropoietin [K05437]
* IL10 (128416137): interleukin 10 [K05443]
* GAS6 (128411852): growth arrest-specific 6 [K05464]
* ABCA1 (128405158): ATP-binding cassette, subfamily A (ABC1), member 1 [K05641]
* ABCA7 (128405866): ATP-binding cassette, subfamily A (ABC1), member 1 [K05641]
* PTPN6 (128404593): tyrosine-protein phosphatase non-receptor type 6 [K05697; EC 3.1.3.48]
* PTK2 (128417033): focal adhesion kinase 1 isoform X1 [K05725; EC 2.7.10.2]
* BCAR1 (128419019): breast cancer anti-estrogen resistance 1 [K05726]
* ATP2A1 (128399531): P-type Ca2+ transporter type 2A [K05853; EC 7.2.2.10]
* 128403204: P-type Ca2+ transporter type 2A [K05853; EC 7.2.2.10]
* ATP2A2 (128404429): P-type Ca2+ transporter type 2A [K05853; EC 7.2.2.10]
* CREB1 (128400727): cyclic AMP-responsive element-binding protein 1 [K05870]
* ADAM17 (128410153): disintegrin and metalloproteinase domain-containing protein 17 isoform X1 [K06059; EC 3.4.24.86]
* PLA2G15 (128419140): lysophospholipase III [K06129; EC 3.1.1.5]
* CD36 (128422318): platelet glycoprotein 4 isoform X1 [K06259]
* CD47 (128412833): leukocyte surface antigen CD47 isoform X1 [K06266]
* PECAM1 (128407226): platelet endothelial cell adhesion molecule isoform X1 [K06471]
* ITGAV (128423745): integrin alpha-V [K06487]
* ITGB3 (128400946): integrin beta-3 [K06493]
* BSG (128405816): basigin [K06535]
* 128415485: signal-regulatory protein beta-1-like [K06551]
* 128416613: tyrosine-protein phosphatase non-receptor type substrate 1-like [K06551]
* 128418507: immunoglobulin lambda-1 light chain-like [K06551]
* ITGB5 (128421471): integrin beta-5 [K06588]
* ADAM10 (128401348): disintegrin and metalloproteinase domain-containing protein 10 [K06704; EC 3.4.24.81]
* 128405612: disintegrin and metalloproteinase domain-containing protein 10-like [K06704; EC 3.4.24.81]
* 128418470: sialic acid binding Ig-like lectin 10 [K06749]
* ADAM9 (128402959): disintegrin and metalloproteinase domain-containing protein 9 isoform X1 [K06834; EC 3.4.24.-]
* 128412425: disintegrin and metalloproteinase domain-containing protein 9-like isoform X1 [K06834; EC 3.4.24.-]
* 128412426: disintegrin and metalloproteinase domain-containing protein 9-like isoform X1 [K06834; EC 3.4.24.-]
* 128414154: disintegrin and metalloproteinase domain-containing protein 9-like [K06834; EC 3.4.24.-]
* 128419747: tyrosine-protein phosphatase non-receptor type 11 [K07293; EC 3.1.3.48]
* PTPN11 (128419923): tyrosine-protein phosphatase non-receptor type 11 [K07293; EC 3.1.3.48]
* SLC2A1 (128419551): MFS transporter, SP family, solute carrier family 2 (facilitated glucose transporter), member 1 [K07299]
* RAB14 (128406846): ras-related protein Rab-14 [K07881]
* RAB5A (128398376): ras-related protein Rab-5A [K07887]
* RAB5B (128407203): ras-related protein Rab-5B [K07888]
* RAB5C (128399307): ras-related protein Rab-5C [K07889]
* 128405229: ras-related protein Rab-7a-like isoform X1 [K07897; EC 3.6.5.2]
* RAB7A (128408355): ras-related protein Rab-7a [K07897; EC 3.6.5.2]
* RAB7B (128416128): Ras-related protein Rab-7B [K07898]
* RAB17 (128400416): Ras-related protein Rab-17 [K07909]
* CALR (128404652): calreticulin [K08057]
* CALR3 (128405588): calreticulin [K08057]
* 128415778: calreticulin [K08057]
* SLC16A1 (128416189): monocarboxylate transporter 1 [K08179]
* HIF1A (128421148): hypoxia-inducible factor 1 alpha [K08268]
* GPR132 (128423857): probable G-protein coupled receptor 132 [K08426]
* RXRA (128406197): retinoid X receptor alpha [K08524]
* PPARG (128408257): peroxisome proliferator-activated receptor gamma [K08530]
* NR1H2 (128400521): liver X receptor beta [K08535]
* NR1H3 (128413004): liver X receptor alpha [K08536]
* CPT1C (128400354): carnitine O-palmitoyltransferase 1, liver isoform [K08765; EC 2.3.1.21]
* CPT1A (128417261): carnitine O-palmitoyltransferase 1, liver isoform [K08765; EC 2.3.1.21]
* ARNT (128403735): aryl hydrocarbon receptor nuclear translocator [K09097]
* PBX1 (128415307): pre-B-cell leukemia transcription factor 1 [K09355]
* CEBPB (128416457): CCAAT/enhancer binding protein (C/EBP), beta [K10048]
* CH25H (128413419): cholesterol 25-hydroxylase [K10223; EC 1.14.99.38]
* SIRT1 (128413901): NAD-dependent protein deacetylase sirtuin 1 [K11411; EC 2.3.1.286]
* PTGS2 (128415341): prostaglandin-endoperoxide synthase 2 [K11987; EC 1.14.99.1]
* 128415343: prostaglandin-endoperoxide synthase 2 [K11987; EC 1.14.99.1]
* ELMO1 (128424111): engulfment and cell motility protein 1 [K12366]
* SGK1 (128410554): serine\/threonine-protein kinase Sgk1 isoform X1 [K13302; EC 2.7.11.1]
* TGFB1 (128418274): transforming growth factor beta-1 [K13375]
* DOCK1 (128414120): dedicator of cytokinesis protein 1 [K13708]
* ATP8A2 (128412680): phospholipid-transporting ATPase [K14802; EC 7.6.2.1]
* ATP8A1 (128420840): phospholipid-transporting ATPase [K14802; EC 7.6.2.1]
* THBS1 (128410615): thrombospondin-1 [K16857]
* MFGE8 (128401828): lactadherin isoform X1 [K17253]
* NFATC2 (128416467): nuclear factor of activated T-cells, cytoplasmic 2 [K17332]
* NFATC3 (128419145): nuclear factor of activated T-cells, cytoplasmic 3 [K17333]
* NFATC4 (128399748): nuclear factor of activated T-cells, cytoplasmic 4 [K17334]
* DNMT3A (128411500): DNA (cytosine-5)-methyltransferase 3A isoform X1 [K17398; EC 2.1.1.37]
* STAB2 (128422845): stabilin-2 [K19013]
* STAB1 (128408208): stabilin-1 [K19020]
* ANO5 (128414240): anoctamin-5 [K19480]
* ANO3 (128414312): anoctamin-3 [K19498]
* ANO4 (128422176): anoctamin-4 [K19499]
* ANO6 (128421681): anoctamin-6 [K19500]
* ANO7 (128414519): anoctamin-7 [K19501]
* 128419891: anoctamin-7 [K19501]
* ANO9 (128417372): anoctamin-9 [K19503]
* CPT1B (128421705): carnitine O-palmitoyltransferase 1, muscle isoform [K19523; EC 2.3.1.21]
* TGFBRAP1 (128411813): vacuolar protein sorting-associated protein 3 [K20177]
* VPS8 (128414452): vacuolar protein sorting-associated protein 8 [K20178]
* VPS11 (128402736): vacuolar protein sorting-associated protein 11 [K20179]
* VPS16 (128420530): vacuolar protein sorting-associated protein 16 [K20180]
* VPS18 (128410970): vacuolar protein sorting-associated protein 18 [K20181]
* VPS33A (128403535): vacuolar protein sorting-associated protein 33A [K20182]
* VPS39 (128411352): Vam6/Vps39-like protein vacuolar protein sorting-associated protein 39 [K20183]
* VPS41 (128398481): vacuolar protein sorting-associated protein 41 [K20184]
* GULP1 (128398819): PTB domain-containing engulfment adapter protein 1 [K23285]
* SLC66A1 (128419841): solute carrier family 66 (lysosomal lysine-arginine transporter), member 1 [K23678]
* MEGF11 (128402035): multiple epidermal growth factor-like domains protein 10/11 [K24068]
* MEGF10 (128423141): multiple epidermal growth factor-like domains protein 10/11 [K24068]
* SCARF1 (128403082): scavenger receptor class F member 1 [K24318]
* XKR6 (128411435): XK-related protein 4/6/7 [K26811]
* XKR7 (128415489): XK-related protein 4/6/7 [K26811]
* XKR4 (128417466): XK-related protein 4/6/7 [K26811]
* XKR9 (128417367): XK-related protein 9 [K26814]
* ATP11C (128406990): phospholipid-transporting ATPase [K26934; EC 7.6.2.1]
* ATP11A (128411868): phospholipid-transporting ATPase [K26934; EC 7.6.2.1]
* ATP11B (128414811): phospholipid-transporting ATPase [K26934; EC 7.6.2.1]
* CDC50A (128410265): cell cycle control protein 50 [K26935]
* 128412807: cell cycle control protein 50 [K26935]
* CDC50B (128419133): cell cycle control protein 50 [K26935]
* 128403669: T-cell immunoglobulin and mucin domain-containing protein 4 [K26936]
